Drug metabolism - other enzymes in unclassified Succinatimonas (metagenomic species pangenome msp_2209)
Subsystem of Gut microbiome atlas model msp_2209, a genome-scale metabolic model of unclassified Succinatimonas (metagenomic species pangenome msp_2209). It holds 4 reactions.
The model file names no subsystems; reactions are grouped by the subsystem or pathway that their identifiers have in BiGG, VMH, KEGG or MetaCyc, so a group may be only a fragment of its pathway.

1. 6-thioinosine 5'-monophosphate:diphosphate, EC 2.4.2.8
   PRPP + Mercaptopurine ⇌ PPi + 6-Thioinosine 5'-monophosphate  (cytosol)

2. 6-methylthiopurine 5'-monophosphate ribonucleotide:diphosphate, EC 2.4.2.8
   PRPP + 6-Methylmercaptopurine → PPi + 6-Methylthioinosine-5'-monophosphate  (cytosol)

3. 6-thioguanosine monophosphate:diphosphate, EC 2.4.2.8
   PRPP + Thioguanine ⇌ PPi + 6-Thioguanosine monophosphate  (cytosol)

4. 6-thioxanthine 5'-monophosphate:L-glutamine amido-ligase, EC 6.3.5.2
   PPi + AMP + L-Glutamate + H+ + 6-Thioguanosine monophosphate → H2O + ATP + L-Glutamine + 6-Thioxanthine 5'-monophosphate  (cytosol)